L-lysine biosynthesis via DAP pathway in Rodentibacter rarus

Class: Amino-acid biosynthesis. Proteins placed by automatic annotation (unreviewed entries).

Sub-pathway: (S)-tetrahydrodipicolinate from L-aspartate
Step 1 of 4: aspartate kinase (EC 2.7.2.4). Genes: BKK50_03275 (A0A1V3IPE3)
  L-aspartate + ATP = 4-phospho-L-aspartate + ADP [RHEA:23776]
Step 1 of 4: aspartate kinase (EC 2.7.2.4); homoserine dehydrogenase (EC 1.1.1.3). Genes: BKK50_10625 (A0A1V3IF99)
  L-aspartate + ATP = 4-phospho-L-aspartate + ADP [RHEA:23776]
  L-homoserine + NAD(+) = L-aspartate 4-semialdehyde + NADH + H(+) [RHEA:15757]
  L-homoserine + NADP(+) = L-aspartate 4-semialdehyde + NADPH + H(+) [RHEA:15761]
Step 2 of 4: aspartate-semialdehyde dehydrogenase (EC 1.2.1.11). Genes: asd (BKK50_09075, A0A1V3II06)
  L-aspartate 4-semialdehyde + phosphate + NADP(+) = 4-phospho-L-aspartate + NADPH + H(+) [RHEA:24284]
Step 3 of 4: 4-hydroxy-tetrahydrodipicolinate synthase (EC 4.3.3.7). Genes: dapA (BKK50_01525, A0A1V3IRJ8)
  L-aspartate 4-semialdehyde + pyruvate = (2S,4S)-4-hydroxy-2,3,4,5-tetrahydrodipicolinate + H2O + H(+) [RHEA:34171]
Step 4 of 4: 4-hydroxy-tetrahydrodipicolinate reductase (EC 1.17.1.8). Genes: dapB (BKK50_09610, A0A1V3IH86)
  (S)-2,3,4,5-tetrahydrodipicolinate + NAD(+) + H2O = (2S,4S)-4-hydroxy-2,3,4,5-tetrahydrodipicolinate + NADH + H(+) [RHEA:35323]
  (S)-2,3,4,5-tetrahydrodipicolinate + NADP(+) + H2O = (2S,4S)-4-hydroxy-2,3,4,5-tetrahydrodipicolinate + NADPH + H(+) [RHEA:35331]

Sub-pathway: LL-2,6-diaminopimelate from (S)-tetrahydrodipicolinate (succinylase route)
Step 1 of 3: 2,3,4,5-tetrahydropyridine-2,6-dicarboxylate N-succinyltransferase (EC 2.3.1.117). Genes: dapD (BKK50_07915, A0A1V3IKK3)
  (S)-2,3,4,5-tetrahydrodipicolinate + succinyl-CoA + H2O = (S)-2-succinylamino-6-oxoheptanedioate + CoA [RHEA:17325]
Step 3 of 3: succinyl-diaminopimelate desuccinylase (EC 3.5.1.18). Genes: dapE (BKK50_09140, A0A1V3IIY3)
  N-succinyl-(2S,6S)-2,6-diaminopimelate + H2O = (2S,6S)-2,6-diaminopimelate + succinate [RHEA:22608]

Sub-pathway: DL-2,6-diaminopimelate from LL-2,6-diaminopimelate
Step 1 of 1: diaminopimelate epimerase (EC 5.1.1.7). Genes: dapF (BKK50_09225, A0A1V3IHR3)
  (2S,6S)-2,6-diaminopimelate = meso-2,6-diaminopimelate [RHEA:15393]

Sub-pathway: L-lysine from DL-2,6-diaminopimelate
Step 1 of 1: diaminopimelate decarboxylase (EC 4.1.1.20). Genes: lysA (BKK50_08140, A0A1V3IKP1)
  meso-2,6-diaminopimelate + H(+) = L-lysine + CO2 [RHEA:15101]
